S-adenosyl-L-methionine biosynthesis in Enemella dayhoffiae

Class: Amino-acid biosynthesis. Proteins placed by automatic annotation (unreviewed entries).

Sub-pathway: S-adenosyl-L-methionine from L-methionine
Step 1 of 1: methionine adenosyltransferase (EC 2.5.1.6). Genes: metK (CGZ93_03980, A0A255H9F8)
  L-methionine + ATP + H2O = S-adenosyl-L-methionine + phosphate + diphosphate [RHEA:21080]
